Coenzyme A biosynthesis in Rubripirellula tenax

Class: Cofactor biosynthesis. Proteins placed by automatic annotation (unreviewed entries).

Sub-pathway: CoA from (R)-pantothenate
Step 1 of 5: pantothenate kinase (EC 2.7.1.33). Genes: coaX (Poly51_29580, A0A5C6F9B6)
  (R)-pantothenate + ATP = (R)-4'-phosphopantothenate + ADP + H(+) [RHEA:16373]
Step 4 of 5: pantetheine-phosphate adenylyltransferase (EC 2.7.7.3). Genes: coaD (Poly51_50320, A0A5C6EBS2)
  (R)-4'-phosphopantetheine + ATP + H(+) = 3'-dephospho-CoA + diphosphate [RHEA:19801]
Step 5 of 5: dephospho-CoA kinase (EC 2.7.1.24). Genes: coaE (Poly51_45660, A0A5C6EJS8)
  3'-dephospho-CoA + ATP = ADP + CoA + H(+) [RHEA:18245]
